Gut microbiome atlas model msp_2090: Aminoacyl-tRNA biosynthesis
Organism: unclassified Prevotella (metagenomic species pangenome msp_2090)
9 reactions.
The model file names no subsystems; reactions are grouped by the subsystem or pathway that their identifiers have in BiGG, VMH, KEGG or MetaCyc, so a group may be only a fragment of its pathway.

- ATP + L-Alanine + H+ + tRNA(Ala) => PPi + AMP + L-Alanyl-tRNA in the cytosol. L-Alanine:tRNA(Ala) ligase (AMP-forming) (EC 6.1.1.7), no gene assigned.
- ATP + H+ + L-Asparagine + tRNA(Asn) => PPi + AMP + Asn-tRNA(Asn) in the cytosol. L-Asparagine:tRNA(Asn) ligase (AMP-forming) (EC 6.1.1.22), no gene assigned.
- ATP + Glycine + H+ + tRNA(Gly) => PPi + AMP + Glycyl-tRNA(Gly) in the cytosol. Glycine:tRNA(Gly) ligase (AMP-forming) (EC 6.1.1.14), no gene assigned.
- ATP + H+ + L-Histidine + tRNA(His) => PPi + AMP + L-Histidyl-tRNA(His) in the cytosol. L-Histidine:tRNA(His) ligase (AMP-forming) (EC 6.1.1.21), no gene assigned.
- ATP + H+ + L-Isoleucine + tRNA(Ile) => PPi + AMP + L-Isoleucyl-tRNA(Ile) in the cytosol. L-Isoleucine:tRNA(Ile) ligase (AMP-forming) (EC 6.1.1.5), no gene assigned.
- ATP + L-Methionine + H+ + tRNA(Met) => PPi + AMP + L-Methionyl-tRNA in the cytosol. L-Methionine:tRNAMet ligase (AMP-forming) (EC 6.1.1.10), no gene assigned.
- ATP + L-Serine + tRNA(Ser) => PPi + AMP + L-Seryl-tRNA(Ser) in the cytosol. L-Serine:tRNA(Ser) ligase (AMP-forming) (EC 6.1.1.11), no gene assigned.
- ATP + L-Threonine + tRNA(Thr) => PPi + AMP + L-Threonyl-tRNA(Thr) in the cytosol. L-Threonine:tRNA(Thr) ligase (AMP-forming) (EC 6.1.1.3), no gene assigned.
- ATP + H+ + L-Valine + tRNA(Val) => PPi + AMP + L-Valyl-tRNA(Val) in the cytosol. L-Valine:tRNAVal ligase (AMP-forming) (EC 6.1.1.9), no gene assigned.